Organism: Arabidopsis thaliana
Source: MapMan bin assignment (MapMan store resource 532)

Genes assigned to this bin (1):
- AT2G04700 (ferredoxin thioredoxin reductase catalytic beta chain family protein)

MapMan bin: Redox homeostasis > thiol-based redox regulation > thioredoxin reductase activities > ferredoxin-dependent thioredoxin reductase (FTR) complex > subunit beta
Identifier: 10.4.1.2.2
Parent bin: Redox homeostasis > thiol-based redox regulation > thioredoxin reductase activities > ferredoxin-dependent thioredoxin reductase (FTR) complex
